# Nicotinate and nicotinamide metabolism - Stenotrophomonas maltophilia K279a
KEGG pathway sml00760
Organism: Stenotrophomonas maltophilia K279a (Prokaryotes > Bacteria > other Gammaproteobacteria > Stenotrophomonas)
Derived from the reference map by orthology, which does not show that the pathway is active here.
Class: Metabolism > Metabolism of cofactors and vitamins

[NAD biosynthesis, aspartate => quinolinate => NAD (module M00115, partly present)]
1. L-Aspartate => Iminoaspartate. Reaction R00481 or R07410 or R07407. No gene is listed for this step.
2. Iminoaspartate => Quinolinate. Reaction R04292. No gene is listed for this step.
3. Quinolinate => Nicotinate D-ribonucleotide. Nicotinate D-ribonucleotide + Diphosphate + CO2 <=> Quinolinate + 5-Phospho-alpha-D-ribose 1-diphosphate (R03348, EC 2.4.2.19). Catalysed by nicotinate-nucleotide pyrophosphorylase (carboxylating): nadC (Smlt1611).
4. Nicotinate D-ribonucleotide <=> Deamino-NAD+. ATP + Nicotinate D-ribonucleotide <=> Diphosphate + Deamino-NAD+ (R03005, EC 2.7.7.1, 2.7.7.18). Catalysed by nicotinate-nucleotide adenylyltransferase: nadD (Smlt3482); HTH-type transcriptional regulator, transcriptional repressor of NAD biosynthesis genes: nadR (Smlt0425); bifunctional NMN adenylyltransferase/nudix hydrolase: Smlt0261.
5. Deamino-NAD+ => NAD+. ATP + Deamino-NAD+ + L-Glutamine + H2O <=> AMP + Diphosphate + NAD+ + L-Glutamate (R00257, EC 6.3.5.1). Catalysed by NAD+ synthase (glutamine-hydrolysing): nadE (Smlt3751).

[Further reactions]
  Succinate semialdehyde => Succinate. Succinate semialdehyde + NAD+ + H2O <=> Succinate + NADH + H+ (R00713, EC 1.2.1.16, 1.2.1.24). Catalysed by succinate-semialdehyde dehydrogenase / glutarate-semialdehyde dehydrogenase: Smlt1587; succinate-semialdehyde dehydrogenase: Smlt2230.
  Succinate semialdehyde => Succinate. Succinate semialdehyde + NADP+ + H2O <=> Succinate + NADPH + H+ (R00714, EC 1.2.1.16, 1.2.1.79). Catalysed by succinate-semialdehyde dehydrogenase / glutarate-semialdehyde dehydrogenase: Smlt1587; succinate-semialdehyde dehydrogenase: Smlt2230.
  Nicotinate D-ribonucleotide <=> Nicotinate. Nicotinate D-ribonucleotide + Diphosphate + ADP + Orthophosphate <=> Nicotinate + 5-Phospho-alpha-D-ribose 1-diphosphate + ATP + H2O + H+ (R01724, EC 6.3.4.21). Catalysed by nicotinate phosphoribosyltransferase: pncB (Smlt0703).
  Nicotinate D-ribonucleotide => Nicotinate D-ribonucleoside. Nicotinate D-ribonucleotide + H2O <=> Nicotinate D-ribonucleoside + Orthophosphate (R03346, EC 3.1.3.5). Catalysed by 5'-nucleotidase: Smlt3165; 5'/3'-nucleotidase: surE (Smlt1721).
  Deamino-NAD+ => Nicotinate D-ribonucleotide. Deamino-NAD+ + H2O <=> AMP + Nicotinate D-ribonucleotide (R03004, EC 3.6.1.22, 3.6.1.9). Catalysed by NAD+ diphosphatase: nudC (Smlt4290); nucleoside triphosphate diphosphatase: Smlt3663.
  Nicotinamide => Nicotinate. Nicotinamide + H2O <=> Nicotinate + Ammonia (R01268, EC 3.5.1.19). Catalysed by nicotinamidase/pyrazinamidase: pncA (Smlt0257).
  NAD+ => Nicotinamide D-ribonucleotide. NAD+ + H2O <=> AMP + Nicotinamide D-ribonucleotide (R00103, EC 3.6.1.22, 3.6.1.9). Catalysed by NAD+ diphosphatase: nudC; nucleoside triphosphate diphosphatase: Smlt3663.
  Nicotinamide D-ribonucleotide <=> NAD+. ATP + Nicotinamide D-ribonucleotide <=> Diphosphate + NAD+ (R00137, EC 2.7.7.1, 2.7.7.18). Catalysed by nicotinate-nucleotide adenylyltransferase: nadD; HTH-type transcriptional regulator, transcriptional repressor of NAD biosynthesis genes: nadR; bifunctional NMN adenylyltransferase/nudix hydrolase: Smlt0261.
  NAD+ => NADP+. ATP + NAD+ <=> ADP + NADP+ (R00104, EC 2.7.1.23). Catalysed by NAD+ kinase: Smlt3166.
  NAD+ <=> NADP+. NADPH + NAD+ + H+ <=> NADP+ + NADH + H+ (R13176, EC 7.1.1.1). Catalysed by proton-translocating NAD(P)+ transhydrogenase subunit alpha: pntAa (Smlt0852), pntAb (Smlt0856); proton-translocating NAD(P)+ transhydrogenase subunit beta: pntB (Smlt0857).
  Nicotinamide D-ribonucleotide <=> Nicotinamide. Nicotinamide D-ribonucleotide + Diphosphate <=> Nicotinamide + 5-Phospho-alpha-D-ribose 1-diphosphate (R01271, EC 2.4.2.12). Catalysed by nicotinamide phosphoribosyltransferase: Smlt0260.
  Nicotinamide D-ribonucleotide => Nicotinate D-ribonucleotide. Nicotinamide D-ribonucleotide + H2O <=> Nicotinate D-ribonucleotide + Ammonia (R02322, EC 3.5.1.42). Catalysed by nicotinamide-nucleotide amidase: Smlt1738.
  Nicotinamide D-ribonucleotide => Nicotinamide-beta-riboside. Nicotinamide D-ribonucleotide + H2O <=> Nicotinamide-beta-riboside + Orthophosphate (R02323, EC 3.1.3.5). Catalysed by 5'-nucleotidase: Smlt3165; 5'/3'-nucleotidase: surE.
  Nicotinamide-beta-riboside => Nicotinamide D-ribonucleotide. ATP + Nicotinamide-beta-riboside <=> ADP + Nicotinamide D-ribonucleotide (R02324, EC 2.7.1.22). Catalysed by HTH-type transcriptional regulator, transcriptional repressor of NAD biosynthesis genes: nadR.

[Compounds on the reference map, across all species]
NAD+; NADP+; Pyruvate; Succinate; L-Aspartate; Glycerone phosphate; Fumarate; Nicotinamide; Propanoate; Succinate semialdehyde; Nicotinate; 4-Aminobutanoate; Nicotinamide D-ribonucleotide; Nicotine; Deamino-NAD+; 2,3-Dimethylmaleate; 6-Hydroxynicotinate; (S)-6-Hydroxynicotine; 2,5-Dihydroxypyridine; Nicotinate D-ribonucleotide; 6-Hydroxypseudooxynicotine; Maleic acid; Maleamate; Methylitaconate; 1-Methylnicotinamide; 2-Methyleneglutarate; (R)-6-Hydroxynicotine; 2,6-Dihydroxypyridine; Nicotinamide-beta-riboside; 2,3,6-Trihydroxypyridine; (2R,3S)-2,3-Dimethylmalate; Quinolinate; 6-Oxo-1,4,5,6-tetrahydronicotinate; Nicotinurate; Iminoaspartate; Nicotinate D-ribonucleoside; N1-Methyl-2-pyridone-5-carboxamide; N1-Methyl-4-pyridone-5-carboxamide; 1-Methylpyrrolinium; 2,6-Dihydroxynicotinate; 2,6-Dihydroxypseudooxynicotine; 4-Methylaminobutyrate; 2,6-Dihydroxy-N-methylmyosmine; Blue pigment; 2-Formylglutarate; (R)-Nicotine; (S)-2-(Hydroxymethyl)glutarate; N-Formylmaleamic acid; 4-Oxo-1-(3-pyridyl)-1-butanone; 3-Succinoylpyridine; 6-Hydroxy-3-succinoylpyridine; Pseudooxynicotine; 3,3'-Bipyridine-2,2',5,5',6,6'-hexol; N-Methylmyosmine; 5-(6-Hydroxypyridin-3-yl)-1-methyl-3,4-dihydro-2H-pyrrol-1-ium

[Related pathways]
  Citrate cycle (TCA cycle); Alanine, aspartate and glutamate metabolism; Tryptophan metabolism; Pyruvate metabolism; C5-Branched dibasic acid metabolism
